Organism: Streptomyces luteogriseus. Proteins placed by automatic annotation (unreviewed entries).

Sub-pathway: NH(3) and pyruvate from L-alanine
Step 1 of 1: alanine dehydrogenase (EC 1.4.1.1). Genes: BJ965_006088 (A0A7W7GJH3)
  L-alanine + NAD(+) + H2O = pyruvate + NH4(+) + NADH + H(+) [RHEA:18405]

Pathway: L-alanine degradation via dehydrogenase pathway (amino-acid degradation) in Streptomyces luteogriseus.
